A KEGG organism pathway
Organism: Prosthecochloris sp. GSB1 (Prokaryotes > Bacteria > Chlorobiota > Prosthecochloris)
Genes are placed on KEGG's reference pathway by orthology. The organism may not use every step.

## Reaction sequence 1
Step 1: Acetyl-[acyl-carrier protein] + Malonyl-[acyl-carrier protein] => Acetoacetyl-[acp]. Acetyl-[acyl-carrier protein] + Malonyl-[acyl-carrier protein] <=> Acetoacetyl-[acp] + CO2 + Acyl-carrier protein (R04355, EC 2.3.1.179). Catalysed by 3-oxoacyl-[acyl-carrier-protein] synthase II: fabF (CHL67_00850).
Step 2: Acetoacetyl-[acp] <=> (3R)-3-Hydroxybutanoyl-[acyl-carrier protein]. (3R)-3-Hydroxybutanoyl-[acyl-carrier protein] + NADP+ <=> Acetoacetyl-[acp] + NADPH + H+ (R04533, EC 1.1.1.100). Catalysed by 3-oxoacyl-[acyl-carrier protein] reductase: CHL67_00860.
Step 3: (3R)-3-Hydroxybutanoyl-[acyl-carrier protein] <=> But-2-enoyl-[acyl-carrier protein]. (3R)-3-Hydroxybutanoyl-[acyl-carrier protein] <=> But-2-enoyl-[acyl-carrier protein] + H2O (R04428, EC 4.2.1.59). Catalysed by UDP-3-O-[3-hydroxymyristoyl] N-acetylglucosamine deacetylase / 3-hydroxyacyl-[acyl-carrier-protein] dehydratase: CHL67_09185.
Step 4: But-2-enoyl-[acyl-carrier protein] <=> Butyryl-[acp]. Butyryl-[acp] + NAD+ <=> But-2-enoyl-[acyl-carrier protein] + NADH + H+ (R04429, EC 1.3.1.9). Catalysed by enoyl-[acyl-carrier protein] reductase I: CHL67_03100. Alternatively: Butyryl-[acp] + NADP+ <=> But-2-enoyl-[acyl-carrier protein] + NADPH + H+ (R04430, EC 1.3.1.10). Catalysed by enoyl-[acyl-carrier protein] reductase I: CHL67_03100.
Step 5: Butyryl-[acp] + Malonyl-[acyl-carrier protein] => 3-Oxohexanoyl-[acp]. Butyryl-[acp] + Malonyl-[acyl-carrier protein] <=> 3-Oxohexanoyl-[acp] + CO2 + Acyl-carrier protein (R04952, EC 2.3.1.179). Catalysed by 3-oxoacyl-[acyl-carrier-protein] synthase II: fabF.
Step 6: 3-Oxohexanoyl-[acp] <=> (3R)-3-Hydroxyhexanoyl-[acyl-carrier protein]. (3R)-3-Hydroxyhexanoyl-[acyl-carrier protein] + NADP+ <=> 3-Oxohexanoyl-[acp] + NADPH + H+ (R04953, EC 1.1.1.100). Catalysed by 3-oxoacyl-[acyl-carrier protein] reductase: CHL67_00860.
Step 7: (3R)-3-Hydroxyhexanoyl-[acyl-carrier protein] <=> trans-Hex-2-enoyl-[acp]. (3R)-3-Hydroxyhexanoyl-[acyl-carrier protein] <=> trans-Hex-2-enoyl-[acp] + H2O (R04954, EC 4.2.1.59). Catalysed by UDP-3-O-[3-hydroxymyristoyl] N-acetylglucosamine deacetylase / 3-hydroxyacyl-[acyl-carrier-protein] dehydratase: CHL67_09185.
Step 8: trans-Hex-2-enoyl-[acp] <=> Hexanoyl-[acp]. Hexanoyl-[acp] + NAD+ <=> trans-Hex-2-enoyl-[acp] + NADH + H+ (R04955, EC 1.3.1.9). Catalysed by enoyl-[acyl-carrier protein] reductase I: CHL67_03100. Alternatively: Hexanoyl-[acp] + NADP+ <=> trans-Hex-2-enoyl-[acp] + NADPH + H+ (R04956, EC 1.3.1.10). Catalysed by enoyl-[acyl-carrier protein] reductase I: CHL67_03100.
Step 9: Hexanoyl-[acp] + Malonyl-[acyl-carrier protein] => 3-Oxooctanoyl-[acp]. Hexanoyl-[acp] + Malonyl-[acyl-carrier protein] <=> 3-Oxooctanoyl-[acp] + CO2 + Acyl-carrier protein (R04957, EC 2.3.1.179). Catalysed by 3-oxoacyl-[acyl-carrier-protein] synthase II: fabF.
Step 10: 3-Oxooctanoyl-[acp] <=> (3R)-3-Hydroxyoctanoyl-[acyl-carrier protein]. (3R)-3-Hydroxyoctanoyl-[acyl-carrier protein] + NADP+ <=> 3-Oxooctanoyl-[acp] + NADPH + H+ (R04536, EC 1.1.1.100). Catalysed by 3-oxoacyl-[acyl-carrier protein] reductase: CHL67_00860.
Step 11: (3R)-3-Hydroxyoctanoyl-[acyl-carrier protein] <=> trans-Oct-2-enoyl-[acp]. (3R)-3-Hydroxyoctanoyl-[acyl-carrier protein] <=> trans-Oct-2-enoyl-[acp] + H2O (R04537, EC 4.2.1.59). Catalysed by UDP-3-O-[3-hydroxymyristoyl] N-acetylglucosamine deacetylase / 3-hydroxyacyl-[acyl-carrier-protein] dehydratase: CHL67_09185.
Step 12: trans-Oct-2-enoyl-[acp] <=> Octanoyl-[acp]. Octanoyl-[acp] + NAD+ <=> trans-Oct-2-enoyl-[acp] + NADH + H+ (R04958, EC 1.3.1.9). Catalysed by enoyl-[acyl-carrier protein] reductase I: CHL67_03100. Alternatively: Octanoyl-[acp] + NADP+ <=> trans-Oct-2-enoyl-[acp] + NADPH + H+ (R04959, EC 1.3.1.10). Catalysed by enoyl-[acyl-carrier protein] reductase I: CHL67_03100.
Step 13: Octanoyl-[acp] + Malonyl-[acyl-carrier protein] => 3-Oxodecanoyl-[acp]. Octanoyl-[acp] + Malonyl-[acyl-carrier protein] <=> 3-Oxodecanoyl-[acp] + CO2 + Acyl-carrier protein (R04960, EC 2.3.1.179). Catalysed by 3-oxoacyl-[acyl-carrier-protein] synthase II: fabF.
Step 14: 3-Oxodecanoyl-[acp] <=> (3R)-3-Hydroxydecanoyl-[acyl-carrier protein]. (3R)-3-Hydroxydecanoyl-[acyl-carrier protein] + NADP+ <=> 3-Oxodecanoyl-[acp] + NADPH (R04534, EC 1.1.1.100). Catalysed by 3-oxoacyl-[acyl-carrier protein] reductase: CHL67_00860.
Step 15: (3R)-3-Hydroxydecanoyl-[acyl-carrier protein] <=> trans-Dec-2-enoyl-[acp]. (3R)-3-Hydroxydecanoyl-[acyl-carrier protein] <=> trans-Dec-2-enoyl-[acp] + H2O (R04535, EC 4.2.1.59). Catalysed by UDP-3-O-[3-hydroxymyristoyl] N-acetylglucosamine deacetylase / 3-hydroxyacyl-[acyl-carrier-protein] dehydratase: CHL67_09185.
Step 16: trans-Dec-2-enoyl-[acp] <=> Decanoyl-[acp]. Decanoyl-[acp] + NAD+ <=> trans-Dec-2-enoyl-[acp] + NADH + H+ (R04961, EC 1.3.1.9). Catalysed by enoyl-[acyl-carrier protein] reductase I: CHL67_03100. Alternatively: Decanoyl-[acp] + NADP+ <=> trans-Dec-2-enoyl-[acp] + NADPH + H+ (R04962, EC 1.3.1.10). Catalysed by enoyl-[acyl-carrier protein] reductase I: CHL67_03100.
Step 17: Decanoyl-[acp] + Malonyl-[acyl-carrier protein] => 3-Oxododecanoyl-[acp]. Decanoyl-[acp] + Malonyl-[acyl-carrier protein] <=> 3-Oxododecanoyl-[acp] + CO2 + Acyl-carrier protein (R04963, EC 2.3.1.179). Catalysed by 3-oxoacyl-[acyl-carrier-protein] synthase II: fabF.
Step 18: 3-Oxododecanoyl-[acp] <=> (3R)-3-Hydroxydodecanoyl-[acyl-carrier protein]. (3R)-3-Hydroxydodecanoyl-[acyl-carrier protein] + NADP+ <=> 3-Oxododecanoyl-[acp] + NADPH + H+ (R04964, EC 1.1.1.100). Catalysed by 3-oxoacyl-[acyl-carrier protein] reductase: CHL67_00860.
Step 19: (3R)-3-Hydroxydodecanoyl-[acyl-carrier protein] <=> trans-Dodec-2-enoyl-[acp]. (3R)-3-Hydroxydodecanoyl-[acyl-carrier protein] <=> trans-Dodec-2-enoyl-[acp] + H2O (R04965, EC 4.2.1.59). Catalysed by UDP-3-O-[3-hydroxymyristoyl] N-acetylglucosamine deacetylase / 3-hydroxyacyl-[acyl-carrier-protein] dehydratase: CHL67_09185.
Step 20: trans-Dodec-2-enoyl-[acp] <=> Dodecanoyl-[acyl-carrier protein]. Dodecanoyl-[acyl-carrier protein] + NAD+ <=> trans-Dodec-2-enoyl-[acp] + NADH + H+ (R04724, EC 1.3.1.9). Catalysed by enoyl-[acyl-carrier protein] reductase I: CHL67_03100. Alternatively: Dodecanoyl-[acyl-carrier protein] + NADP+ <=> trans-Dodec-2-enoyl-[acp] + NADPH + H+ (R04725, EC 1.3.1.10). Catalysed by enoyl-[acyl-carrier protein] reductase I: CHL67_03100.
Step 21: Dodecanoyl-[acyl-carrier protein] + Malonyl-[acyl-carrier protein] => 3-Oxotetradecanoyl-[acp]. Dodecanoyl-[acyl-carrier protein] + Malonyl-[acyl-carrier protein] <=> 3-Oxotetradecanoyl-[acp] + CO2 + Acyl-carrier protein (R04726, EC 2.3.1.179). Catalysed by 3-oxoacyl-[acyl-carrier-protein] synthase II: fabF.
Step 22: 3-Oxotetradecanoyl-[acp] <=> (3R)-3-Hydroxytetradecanoyl-[acyl-carrier protein]. (3R)-3-Hydroxytetradecanoyl-[acyl-carrier protein] + NADP+ <=> 3-Oxotetradecanoyl-[acp] + NADPH + H+ (R04566, EC 1.1.1.100). Catalysed by 3-oxoacyl-[acyl-carrier protein] reductase: CHL67_00860.
Step 23: (3R)-3-Hydroxytetradecanoyl-[acyl-carrier protein] <=> trans-Tetradec-2-enoyl-[acp]. (3R)-3-Hydroxytetradecanoyl-[acyl-carrier protein] <=> trans-Tetradec-2-enoyl-[acp] + H2O (R04568, EC 4.2.1.59). Catalysed by UDP-3-O-[3-hydroxymyristoyl] N-acetylglucosamine deacetylase / 3-hydroxyacyl-[acyl-carrier-protein] dehydratase: CHL67_09185.
Step 24: trans-Tetradec-2-enoyl-[acp] <=> Tetradecanoyl-[acp]. Tetradecanoyl-[acp] + NAD+ <=> trans-Tetradec-2-enoyl-[acp] + NADH + H+ (R04966, EC 1.3.1.9). Catalysed by enoyl-[acyl-carrier protein] reductase I: CHL67_03100. Alternatively: Tetradecanoyl-[acp] + NADP+ <=> trans-Tetradec-2-enoyl-[acp] + NADPH + H+ (R04967, EC 1.3.1.10). Catalysed by enoyl-[acyl-carrier protein] reductase I: CHL67_03100.
Step 25: Tetradecanoyl-[acp] + Malonyl-[acyl-carrier protein] => 3-Oxohexadecanoyl-[acp]. Tetradecanoyl-[acp] + Malonyl-[acyl-carrier protein] <=> 3-Oxohexadecanoyl-[acp] + CO2 + Acyl-carrier protein (R04968, EC 2.3.1.179). Catalysed by 3-oxoacyl-[acyl-carrier-protein] synthase II: fabF.
Step 26: 3-Oxohexadecanoyl-[acp] <=> (3R)-3-Hydroxypalmitoyl-[acyl-carrier protein]. (3R)-3-Hydroxypalmitoyl-[acyl-carrier protein] + NADP+ <=> 3-Oxohexadecanoyl-[acp] + NADPH + H+ (R04543, EC 1.1.1.100). Catalysed by 3-oxoacyl-[acyl-carrier protein] reductase: CHL67_00860.
Step 27: (3R)-3-Hydroxypalmitoyl-[acyl-carrier protein] <=> trans-Hexadec-2-enoyl-[acp]. (3R)-3-Hydroxypalmitoyl-[acyl-carrier protein] <=> trans-Hexadec-2-enoyl-[acp] + H2O (R04544, EC 4.2.1.59). Catalysed by UDP-3-O-[3-hydroxymyristoyl] N-acetylglucosamine deacetylase / 3-hydroxyacyl-[acyl-carrier-protein] dehydratase: CHL67_09185.
Step 28: trans-Hexadec-2-enoyl-[acp] <=> Hexadecanoyl-[acp]. Hexadecanoyl-[acp] + NAD+ <=> trans-Hexadec-2-enoyl-[acp] + NADH + H+ (R04969, EC 1.3.1.9). Catalysed by enoyl-[acyl-carrier protein] reductase I: CHL67_03100. Alternatively: Hexadecanoyl-[acp] + NADP+ <=> trans-Hexadec-2-enoyl-[acp] + NADPH + H+ (R04970, EC 1.3.1.10). Catalysed by enoyl-[acyl-carrier protein] reductase I: CHL67_03100.

## Reaction sequence 2 (genes listed for only part of it)
Step 1: Acetyl-CoA <=> Malonyl-CoA. ATP + Acetyl-CoA + HCO3- <=> ADP + Orthophosphate + Malonyl-CoA (R00742, EC 6.4.1.2). Catalysed by acetyl-CoA carboxylase, biotin carboxylase subunit: accC (CHL67_01495), CHL67_05775; acetyl-CoA carboxylase carboxyl transferase subunit alpha: CHL67_01515; acetyl-CoA carboxylase carboxyl transferase subunit beta: CHL67_09790; acetyl-CoA carboxylase biotin carboxyl carrier protein: accB (CHL67_01500).
Step 2: Malonyl-CoA => Malonyl-[acyl-carrier protein]. Malonyl-CoA + Acyl-carrier protein <=> CoA + Malonyl-[acyl-carrier protein] (R01626, EC 2.3.1.39). Catalysed by [acyl-carrier-protein] S-malonyltransferase: fabD (CHL67_00865).
Step 3: From the substrate of step 1: Acetyl-CoA => Acetyl-[acyl-carrier protein]. Reaction R01624. No gene is listed for this step.
Step 4: Acetyl-[acyl-carrier protein] + Malonyl-[acyl-carrier protein] => Acetoacetyl-[acp]. Reaction R04355 (fabF), as in step 1 of reaction sequence 1.
- Alternative to steps 3-4: Acetyl-CoA + Malonyl-[acyl-carrier protein] => Acetoacetyl-[acp]. Acetyl-CoA + Malonyl-[acyl-carrier protein] <=> Acetoacetyl-[acp] + CoA + CO2 (R10707, EC 2.3.1.180). Catalysed by 3-oxoacyl-[acyl-carrier-protein] synthase III: CHL67_00870.

## Further reactions
- Hexadecanoic acid => Palmitoyl-CoA. ATP + Hexadecanoic acid + CoA <=> AMP + Palmitoyl-CoA + Diphosphate (R01280, EC 6.2.1.3). Catalysed by long-chain-fatty-acid---CoA ligase: CHL67_02610, CHL67_05720, CHL67_06275.
- Acyl-[acyl-carrier protein] + Malonyl-[acyl-carrier protein] => 3-Oxoacyl-[acyl-carrier protein]. Acyl-[acyl-carrier protein] + Malonyl-[acyl-carrier protein] <=> 3-Oxoacyl-[acyl-carrier protein] + CO2 + Acyl-carrier protein (R02768, EC 2.3.1.179). Catalysed by 3-oxoacyl-[acyl-carrier-protein] synthase II: fabF.
- 3-Oxoacyl-[acyl-carrier protein] <=> (3R)-3-Hydroxyacyl-[acyl-carrier protein]. (3R)-3-Hydroxyacyl-[acyl-carrier protein] + NADP+ <=> 3-Oxoacyl-[acyl-carrier protein] + NADPH + H+ (R02767, EC 1.1.1.100). Catalysed by 3-oxoacyl-[acyl-carrier protein] reductase: CHL67_00860.
- (3R)-3-Hydroxyacyl-[acyl-carrier protein] <=> trans-2,3-Dehydroacyl-[acyl-carrier protein]. (3R)-3-Hydroxyacyl-[acyl-carrier protein] <=> trans-2,3-Dehydroacyl-[acyl-carrier protein] + H2O (R10208, EC 4.2.1.59). Catalysed by UDP-3-O-[3-hydroxymyristoyl] N-acetylglucosamine deacetylase / 3-hydroxyacyl-[acyl-carrier-protein] dehydratase: CHL67_09185.
- trans-2,3-Dehydroacyl-[acyl-carrier protein] <=> Acyl-[acyl-carrier protein]. Acyl-[acyl-carrier protein] + NAD+ <=> trans-2,3-Dehydroacyl-[acyl-carrier protein] + NADH + H+ (R01403, EC 1.3.1.9). Catalysed by enoyl-[acyl-carrier protein] reductase I: CHL67_03100.
- trans-2,3-Dehydroacyl-[acyl-carrier protein] <=> Acyl-[acyl-carrier protein]. Acyl-[acyl-carrier protein] + NADP+ <=> trans-2,3-Dehydroacyl-[acyl-carrier protein] + NADPH + H+ (R01404, EC 1.3.1.10). Catalysed by enoyl-[acyl-carrier protein] reductase I: CHL67_03100.
- Hexadecanoyl-[acp] + Malonyl-[acyl-carrier protein] => 3-Oxostearoyl-[acp]. Hexadecanoyl-[acp] + Malonyl-[acyl-carrier protein] <=> 3-Oxostearoyl-[acp] + Acyl-carrier protein + CO2 (R07762, EC 2.3.1.179). Catalysed by 3-oxoacyl-[acyl-carrier-protein] synthase II: fabF.
- 3-Oxostearoyl-[acp] <=> (3R)-3-Hydroxyoctadecanoyl-[acyl-carrier protein]. 3-Oxostearoyl-[acp] + NADPH + H+ <=> (3R)-3-Hydroxyoctadecanoyl-[acyl-carrier protein] + NADP+ (R07763, EC 1.1.1.100). Catalysed by 3-oxoacyl-[acyl-carrier protein] reductase: CHL67_00860.
- (2E)-Octadecenoyl-[acp] <=> Octadecanoyl-[acyl-carrier protein]. (2E)-Octadecenoyl-[acp] + NADH + H+ <=> Octadecanoyl-[acyl-carrier protein] + NAD+ (R07765, EC 1.3.1.9). Catalysed by enoyl-[acyl-carrier protein] reductase I: CHL67_03100.
- Long-chain fatty acid => Long-chain acyl-CoA. ATP + Long-chain fatty acid + CoA <=> AMP + Diphosphate + Long-chain acyl-CoA (R00390, EC 6.2.1.3). Catalysed by long-chain-fatty-acid---CoA ligase: CHL67_02610, CHL67_05720, CHL67_06275.

## Compounds on the reference map, across all species
Acetyl-CoA; Malonyl-CoA; Palmitoyl-CoA; Acyl-[acyl-carrier protein]; Acyl-carrier protein; Hexadecanoic acid; Malonate; Long-chain fatty acid; 3-Oxoacyl-[acyl-carrier protein]; trans-2,3-Dehydroacyl-[acyl-carrier protein]; (9Z)-Octadecenoic acid; Oleoyl-[acyl-carrier protein]; Malonyl-[acyl-carrier protein]; (3R)-3-Hydroxyacyl-[acyl-carrier protein]; Octadecanoic acid; Decanoic acid; Dodecanoic acid; Long-chain acyl-CoA; Acetyl-[acyl-carrier protein]; Octadecanoyl-[acyl-carrier protein]; cis-Dec-3-enoyl-[acp]; But-2-enoyl-[acyl-carrier protein]; (3R)-3-Hydroxybutanoyl-[acyl-carrier protein]; (3R)-3-Hydroxydecanoyl-[acyl-carrier protein]; (3R)-3-Hydroxyoctanoyl-[acyl-carrier protein]; (3R)-3-Hydroxypalmitoyl-[acyl-carrier protein]; (3R)-3-Hydroxytetradecanoyl-[acyl-carrier protein]; Dodecanoyl-[acyl-carrier protein]; Acetoacetyl-[acp]; Butyryl-[acp]; 3-Oxohexanoyl-[acp]; (3R)-3-Hydroxyhexanoyl-[acyl-carrier protein]; trans-Hex-2-enoyl-[acp]; Hexanoyl-[acp]; 3-Oxooctanoyl-[acp]; trans-Oct-2-enoyl-[acp]; Octanoyl-[acp]; 3-Oxodecanoyl-[acp]; trans-Dec-2-enoyl-[acp]; Decanoyl-[acp]; 3-Oxododecanoyl-[acp]; (3R)-3-Hydroxydodecanoyl-[acyl-carrier protein]; trans-Dodec-2-enoyl-[acp]; 3-Oxotetradecanoyl-[acp]; trans-Tetradec-2-enoyl-[acp]; Tetradecanoyl-[acp]; 3-Oxohexadecanoyl-[acp]; trans-Hexadec-2-enoyl-[acp]; Hexadecanoyl-[acp]; Octanoic acid; Tetradecanoic acid; (9Z)-Hexadecenoic acid; 3-Oxostearoyl-[acp]; (3R)-3-Hydroxyoctadecanoyl-[acyl-carrier protein]; (2E)-Octadecenoyl-[acp]; Hexadecenoyl-[acyl-carrier protein]; Long-chain acyl-[acyl-carrier protein]; n-7 Unsaturated acyl-[acyl-carrier protein]

Name of this pathway: Fatty acid biosynthesis - Prosthecochloris sp. GSB1
KEGG pathway pros00061
Class: Metabolism > Lipid metabolism

## Modules complete in this genome
- beta-Oxidation, acyl-CoA synthesis (M00086)
- Fatty acid biosynthesis, initiation (M00082)
- Fatty acid biosynthesis, elongation (M00083)

## Related pathways
- Citrate cycle (TCA cycle); Fatty acid degradation; Mycolic acid biosynthesis; beta-Alanine metabolism; Glycerolipid metabolism; Glycerophospholipid metabolism; Pyruvate metabolism; Lipoic acid metabolism
